MapMan bin: RNA biosynthesis > transcriptional regulation > Homeobox  transcription factor superfamily > transcription factor (BEL)
Species: Trochodendron aralioides
Database: MapMan bin assignment (PLAZA 5.0)
Identifier: 15.5.3.5
Parent bin: RNA biosynthesis > transcriptional regulation > Homeobox  transcription factor superfamily

Genes assigned to this bin (23):
TAR369G0286, TAR369G0457, TAR374G1628, TAR375G0426, TAR376G0831, TAR376G0859, TAR381G0939, TAR381G1140, TAR383G0776, TAR623G0058, TAR623G0599, TAR623G1075, TAR624G0764, TAR625G1507, TAR626G1020, TAR628G0701, TAR628G1741, TAR629G1753, TAR633G1087, TAR633G2220, TAR633G2458, TAR636G0981, TAR636G1256
